Nitrogen metabolism - Parazoarcus communis
KEGG pathway acom00910
Organism: Parazoarcus communis (Prokaryotes > Bacteria > Betaproteobacteria > Parazoarcus)
The steps and any description are KEGG's general ones. This genome's genes are matched to them by orthology.
Class: Metabolism > Energy metabolism

The biological process of the nitrogen cycle is a complex interplay among different microorganisms catalyzing different reactions, where nitrogen is found in various oxidation states ranging from +5 in nitrate to -3 in ammonia. The core nitrogen cycle involves four reduction pathways and two oxidation pathways. Nitrogen fixation is the process of reducing atmospheric molecular nitrogen to ammonia, a biologically useful reduced form incorporated into amino acids and other vital compounds. The ability of fixing atmospheric nitrogen by the nitrogenase enzyme complex is present in restricted prokaryotes (diazotrophs). The other reduction pathways are assimilatory nitrate reduction and dissimilatory nitrate reduction both for conversion to ammonia, and denitrification. Denitrification is a respiration in which nitrate or nitrite is reduced as a terminal electron acceptor under low oxygen or anoxic conditions, producing gaseous nitrogen compounds (N2, NO and N2O) to the atmosphere. The two oxidation pathways are nitrification and anaerobic ammonium oxidation (anammox). Nitrification is the oxidation of ammonia (NH3) with oxygen into nitrite followed by the oxidation of nitrite into nitrate. The first step is performed by ammonia-oxidizing microorganisms (e.g., Nitrosomonas and Nitrosococcus) and the second step by nitrite-oxidizing microorganisms (e.g., Nitrobacter). Anammox is a biochemical process of oxidizing ammonium (NH4+) into dinitrogen gas (N2) using nitrite as an electron acceptor. It occurs in the anammoxosome, a membrane bound compartment inside the cytoplasm, of anammox bacteria (e.g., Planctomycetes).

## Denitrification, nitrate => nitrogen (module M00529, complete in this genome)
(1) Nitrate <=> Nitrite. Nitrite + Acceptor + H2O <=> Nitrate + Reduced acceptor (R00798, EC 1.7.99.-). Catalysed by assimilatory nitrate reductase catalytic subunit: CEW83_05275; nitrate reductase (cytochrome): CEW83_15790; nitrate reductase (cytochrome), electron transfer subunit: CEW83_15805.
  Alternative to step 1: Nitrate => Nitrite. 2 Ferrocytochrome + Nitrate <=> 2 Ferricytochrome + Nitrite + H2O (R03071, EC 1.9.6.1). Catalysed by nitrate reductase (cytochrome): CEW83_15790.
(2) Nitrite => Nitric oxide. Nitric oxide + H2O + Ferricytochrome c <=> Nitrite + Ferrocytochrome c + H+ (R00783, EC 1.7.2.1). Catalysed by nitrite reductase (NO-forming) / hydroxylamine reductase: CEW83_06745. Alternatively: Nitric oxide + H2O + Oxidized azurin <=> Nitrite + Reduced azurin + H+ (R00785, EC 1.7.2.1). Catalysed by nitrite reductase (NO-forming) / hydroxylamine reductase: CEW83_06745.
(3) Nitric oxide => Nitrous oxide. 2 Nitric oxide + 2 Ferrocytochrome c + 2 H+ <=> Nitrous oxide + 2 Ferricytochrome c + H2O (R00294, EC 1.7.2.5). Catalysed by nitric oxide reductase subunit B: CEW83_06580.
(4) Nitrous oxide => Nitrogen. Nitrogen + 2 Ferricytochrome c + H2O <=> Nitrous oxide + 2 Ferrocytochrome c + 2 H+ (R02804, EC 1.7.2.4). Catalysed by nitrous-oxide reductase: CEW83_11255.

## Assimilatory nitrate reduction, nitrate => ammonia (module M00531, complete in this genome)
(1) Nitrate <=> Nitrite. Reaction R00798 (CEW83_05275, CEW83_15790, CEW83_15805), as in step 1 of module M00529.
(2) Nitrite => Ammonia. Ammonia + 3 NAD+ + 2 H2O <=> Nitrite + 3 NADH + 3 H+ (R00787, EC 1.7.1.4). Catalysed by nitrite reductase [NAD(P)H] small subunit: nirD (CEW83_19160); nitrite reductase [NAD(P)H] large subunit: CEW83_19155. Alternatively: Ammonia + 3 NADP+ + 2 H2O <=> Nitrite + 3 NADPH + 3 H+ (R00789, EC 1.7.1.4). Catalysed by nitrite reductase [NAD(P)H] small subunit: nirD; nitrite reductase [NAD(P)H] large subunit: CEW83_19155.

## Further reactions
  Hydroxylamine => Ammonia. Ammonia + NAD+ + H2O <=> Hydroxylamine + NADH + H+ (R00143, EC 1.7.99.1). Catalysed by nitrite reductase (NO-forming) / hydroxylamine reductase: CEW83_06745.
  Formamide => Ammonia + Formate. Formamide + H2O <=> Formate + Ammonia (R00524, EC 3.5.1.49). Catalysed by formamidase: CEW83_15695.

## Other genes on the map
  CEW83_14975: nitrate ABC transporter substrate-binding protein [K15576]
  ntrB (CEW83_14980): nitrate ABC transporter, permease protein [K15577]
  ntrB (CEW83_19140): nitrate ABC transporter, permease protein [K15577]
  CEW83_14985: nitrate/sulfonate/bicarbonate ABC transporter ATP-binding protein [K15578; EC 7.3.2.4]
  CEW83_19145: nitrate ABC transporter ATP-binding protein [K15578; EC 7.3.2.4]
  CEW83_06575: cytochrome

## Modules complete in this genome
  Denitrification, nitrate => nitrogen (M00529)
  Assimilatory nitrate reduction, nitrate => ammonia (M00531)
  Nitrogen fixation, nitrogen => ammonia (M00175)
